Organism: Cenchrus purpureus
Source: MapMan bin assignment (PLAZA 5.0)

Genes assigned to this bin (2):
- GWHGAORA057712
- GWHGAORA028846

MapMan bin: Cellular respiration > oxidative phosphorylation > NADH dehydrogenase complex > non-core modules > beta subcomplex > component NDUFB9
Identifier: 2.4.1.4.2.7
Parent bin: Cellular respiration > oxidative phosphorylation > NADH dehydrogenase complex > non-core modules > beta subcomplex
